One subsystem of EMBL GEMs Microbacterium esteraromaticum B Mb 05 01, a genome-scale metabolic model of Microbacterium esteraromaticum B Mb 05 01: 21 reactions and 24 genes.
The model file names no subsystems; reactions are grouped by the subsystem or pathway that their identifiers have in BiGG, VMH, KEGG or MetaCyc, so a group may be only a fragment of its pathway.

1. Adenylosuccinate synthase, EC 6.3.4.4
   L-Aspartate + GTP + IMP → N6-(1,2-Dicarboxyethyl)-AMP + GDP + 2 H+ + Phosphate  (cytosol)
   Genes: WP_087132022.1

2. Adenylsuccinate lyase, EC 4.3.2.2
   N6-(1,2-Dicarboxyethyl)-AMP ⇌ AMP + Fumarate  (cytosol)
   Genes: WP_087129669.1

3. Adenylosuccinate lyase, EC 4.3.2.2
   (S)-2-[5-Amino-1-(5-phospho-D-ribosyl)imidazole-4-carboxamido]succinate ⇌ 5-Amino-1-(5-Phospho-D-ribosyl)imidazole-4-carboxamide + Fumarate  (cytosol)
   Genes: WP_087129669.1

4. Phosphoribosylaminoimidazolecarboxamide formyltransferase, EC 2.1.2.3
   10-Formyltetrahydrofolate + 5-Amino-1-(5-Phospho-D-ribosyl)imidazole-4-carboxamide ⇌ 5-Formamido-1-(5-phospho-D-ribosyl)imidazole-4-carboxamide + 5,6,7,8-Tetrahydrofolate  (cytosol)
   Genes: WP_087130499.1

5. IMP cyclohydrolase, EC 3.5.4.10
   H2O + IMP ⇌ 5-Formamido-1-(5-phospho-D-ribosyl)imidazole-4-carboxamide  (cytosol)
   Genes: WP_087130499.1

6. Phosphoribosylglycinamide formyltransferase, EC 2.1.2.2
   10-Formyltetrahydrofolate + N1-(5-Phospho-D-ribosyl)glycinamide ⇌ N2-Formyl-N1-(5-phospho-D-ribosyl)glycinamide + H+ + 5,6,7,8-Tetrahydrofolate  (cytosol)
   Genes: WP_087130498.1

7. Phosphoribosylformylglycinamidine synthase, EC 6.3.5.3
   ATP + N2-Formyl-N1-(5-phospho-D-ribosyl)glycinamide + L-Glutamine + H2O → ADP + 2-(Formamido)-N1-(5-phospho-D-ribosyl)acetamidine + L-Glutamate + H+ + Phosphate  (cytosol)
   Genes: WP_087130012.1 and WP_087132822.1

8. Phosphoribosylaminoimidazole synthase, EC 6.3.3.1
   ATP + 2-(Formamido)-N1-(5-phospho-D-ribosyl)acetamidine → ADP + 5-amino-1-(5-phospho-D-ribosyl)imidazole + 2 H+ + Phosphate  (cytosol)
   Genes: WP_087132806.1

9. Aspartate carbamoyltransferase, EC 2.1.3.2
   L-Aspartate + Carbamoyl phosphate → N-Carbamoyl-L-aspartate + H+ + Phosphate  (cytosol)
   Genes: WP_087130104.1

10. Dihydroorotase, EC 3.5.2.3
   (S)-Dihydroorotate + H2O ⇌ N-Carbamoyl-L-aspartate + H+  (cytosol)
   Genes: WP_087130103.1

11. CTP synthase (glutamine), EC 6.3.4.2
   ATP + L-Glutamine + H2O + UTP → ADP + CTP + L-Glutamate + 2 H+ + Phosphate  (cytosol)
   Genes: WP_087132333.1

12. Dihydoorotic acid dehydrogenase (quinone8)
   (S)-Dihydroorotate + Ubiquinone-8 → Orotate + Ubiquinol-8  (cytosol)
   Genes: WP_087129835.1

13. Orotate phosphoribosyltransferase, EC 2.4.2.10
   Orotidine 5'-phosphate + Diphosphate ⇌ Orotate + 5-Phospho-alpha-D-ribose 1-diphosphate  (cytosol)
   Genes: WP_087132274.1

14. Glutamine phosphoribosyldiphosphate amidotransferase, EC 2.4.2.14
   L-Glutamine + H2O + 5-Phospho-alpha-D-ribose 1-diphosphate → L-Glutamate + Diphosphate + 5-Phospho-beta-D-ribosylamine  (cytosol)
   Genes: WP_087132805.1 or WP_087133203.1

15. Phosphoribosylglycinamide synthase, EC 6.3.4.13
   ATP + Glycine + 5-Phospho-beta-D-ribosylamine ⇌ ADP + N1-(5-Phospho-D-ribosyl)glycinamide + H+ + Phosphate  (cytosol)
   Genes: WP_087132811.1

16. Dihydroorotic acid (menaquinone-8)
   (S)-Dihydroorotate + Menaquinone 8 → Menaquinol 8 + Orotate  (cytosol)
   Genes: WP_087129835.1

17. IMP dehydrogenase, EC 1.1.1.205
   H2O + IMP + Nicotinamide adenine dinucleotide → H+ + Nicotinamide adenine dinucleotide - reduced + Xanthosine 5'-phosphate  (cytosol)
   Genes: WP_087129630.1 or WP_087130138.1 or WP_087130477.1 or WP_087132785.1 or (WP_087130472.1 and WP_087130477.1 and WP_087130769.1)

18. GMP synthase, EC 6.3.5.2
   ATP + L-Glutamine + H2O + Xanthosine 5'-phosphate → AMP + L-Glutamate + GMP + 2 H+ + Diphosphate  (cytosol)
   Genes: WP_087130480.1

19. Guanylate kinase  GMPdATP, EC 2.7.4.8
   DATP + GMP ⇌ DADP + GDP  (cytosol)

20. Orotidine-5'-phosphate decarboxylase, EC 4.1.1.23
   H+ + Orotidine 5'-phosphate → CO2 + UMP  (cytosol)
   Genes: WP_087130100.1

21. Phosphoribosylaminoimidazolesuccinocarboxamide synthase, EC 6.3.2.6
   5-amino-1-(5-phospho-D-ribosyl)imidazole-4-carboxylate + L-Aspartate + ATP → (S)-2-[5-Amino-1-(5-phospho-D-ribosyl)imidazole-4-carboxamido]succinate + ADP + H+ + Phosphate  (cytosol)
   Genes: WP_087132813.1

Subsystem: Purine and Pyrimidine Biosynthesis